Fatty acid oxidation in Klebsiella oxytoca CAV1099
Subsystem of AGORA2 Klebsiella oxytoca CAV1099, a genome-scale metabolic model of Klebsiella oxytoca CAV1099, version 2.01. It holds 8 reactions and 14 genes.
Reactions are grouped by the subsystem they have in other AGORA2 strains.

1. acetyl-CoA C-acyltransferase (butanoyl-CoA) (r), EC 2.3.1.16
   Acetyl-CoA + Butanoyl-CoA ⇌ 3-Oxohexanoyl-CoA + CoA  (cytoplasm)
   Genes: Klebsiella_oxytoca_CAV1099__.RAST.CDS.4560 or Klebsiella_oxytoca_CAV1099__.RAST.CDS.5235 or Klebsiella_oxytoca_CAV1099__.RAST.CDS.3239 or Klebsiella_oxytoca_CAV1099__.RAST.CDS.4593 or Klebsiella_oxytoca_CAV1099__.RAST.CDS.4593 or Klebsiella_oxytoca_CAV1099__.RAST.CDS.3239 or Klebsiella_oxytoca_CAV1099__.RAST.CDS.5235 or Klebsiella_oxytoca_CAV1099__.RAST.CDS.833 or Klebsiella_oxytoca_CAV1099__.RAST.CDS.4560 or Klebsiella_oxytoca_CAV1099__.RAST.CDS.260

2. acetyl-CoA C-acyltransferase (hexanoyl-CoA) (r), EC 2.3.1.16
   Acetyl-CoA + Hexanoyl-CoA (n-C6:0CoA) ⇌ 3-Oxooctanoyl-CoA + CoA  (cytoplasm)
   Genes: Klebsiella_oxytoca_CAV1099__.RAST.CDS.4560 or Klebsiella_oxytoca_CAV1099__.RAST.CDS.4593 or Klebsiella_oxytoca_CAV1099__.RAST.CDS.5235 or Klebsiella_oxytoca_CAV1099__.RAST.CDS.3239

3. acetyl-CoA C-acyltransferase (octanoyl-CoA) (r), EC 2.3.1.16
   Acetyl-CoA + Octanoyl-CoA (n-C8:0CoA) ⇌ 3-Oxodecanoyl-CoA + CoA  (cytoplasm)
   Genes: Klebsiella_oxytoca_CAV1099__.RAST.CDS.4560 or Klebsiella_oxytoca_CAV1099__.RAST.CDS.5235 or Klebsiella_oxytoca_CAV1099__.RAST.CDS.3239 or Klebsiella_oxytoca_CAV1099__.RAST.CDS.4593

4. acetyl-CoA C-acyltransferase (decanoyl-CoA) (r), EC 2.3.1.16
   Acetyl-CoA + Decanoyl-CoA (n-C10:0CoA) ⇌ 3-Oxododecanoyl-CoA + CoA  (cytoplasm)
   Genes: Klebsiella_oxytoca_CAV1099__.RAST.CDS.3239 or Klebsiella_oxytoca_CAV1099__.RAST.CDS.5235 or Klebsiella_oxytoca_CAV1099__.RAST.CDS.4593 or Klebsiella_oxytoca_CAV1099__.RAST.CDS.4560

5. acetyl-CoA C-acyltransferase (dodecanoyl-CoA) (r), EC 2.3.1.16
   Acetyl-CoA + Dodecanoyl-CoA (n-C12:0CoA) ⇌ 3-Oxotetradecanoyl-CoA + CoA  (cytoplasm)
   Genes: Klebsiella_oxytoca_CAV1099__.RAST.CDS.4593 or Klebsiella_oxytoca_CAV1099__.RAST.CDS.3239 or Klebsiella_oxytoca_CAV1099__.RAST.CDS.5235 or Klebsiella_oxytoca_CAV1099__.RAST.CDS.4560

6. acetyl-CoA C-acyltransferase (tetradecanoyl-CoA) (r), EC 2.3.1.16
   Acetyl-CoA + Tetradecanoyl-CoA (n-C14:0CoA) ⇌ 3-oxopalmitoyl-CoA(4-) + CoA  (cytoplasm)
   Genes: Klebsiella_oxytoca_CAV1099__.RAST.CDS.4593 or Klebsiella_oxytoca_CAV1099__.RAST.CDS.3239 or Klebsiella_oxytoca_CAV1099__.RAST.CDS.5235 or Klebsiella_oxytoca_CAV1099__.RAST.CDS.4560

7. Acetyl Coenzyme A Acp Transacylase, EC 2.3.1.38
   acyl carrier protein + Acetyl-CoA ⇌ Acetyl-ACP + CoA  (cytoplasm)
   Genes: Klebsiella_oxytoca_CAV1099__.RAST.CDS.1246 and (Klebsiella_oxytoca_CAV1099__.RAST.CDS.2226 or Klebsiella_oxytoca_CAV1099__.RAST.CDS.4787 or Klebsiella_oxytoca_CAV1099__.RAST.CDS.1242)

8. Malonyl Coenzyme A-Acp Transacylase, EC 2.3.1.85
   acyl carrier protein + Malonyl-CoA ⇌ CoA + Malonyl-[acyl-carrier protein]  (cytoplasm)
   Genes: Klebsiella_oxytoca_CAV1099__.RAST.CDS.275 or Klebsiella_oxytoca_CAV1099__.RAST.CDS.2225 or Klebsiella_oxytoca_CAV1099__.RAST.CDS.2218 or Klebsiella_oxytoca_CAV1099__.RAST.CDS.1245